Pathway: Sulfur relay system - Rhodovulum sulfidophilum
KEGG pathway rsu04122
Organism: Rhodovulum sulfidophilum (Prokaryotes > Bacteria > Alphaproteobacteria > Rhodovulum)
Genes are placed on KEGG's reference pathway by orthology. The organism may not use every step.
Class: Genetic Information Processing > Folding, sorting and degradation

Ubiquitin and ubiquitin-like proteins (Ubls) are signalling messengers that control many cellular functions, such as cell proliferation, apoptosis, and DNA repair. It is suggested that Ub-protein modification evolved from prokaryotic sulfurtransfer systems. Molybdenum cofactor (Moco) and thiamin are sulfur-containing cofactors whose biosynthesis includes a key sulfur transfer step that uses unique sulfur carrier proteins, MoaD and ThiS. Ubiquitin, MoaD, and ThiS are all structurally related proteins whose C-termini are activated through adenylation by homologous E1-like enzymes. s2T biosynthesis may share similar chemistry with Moco and thiamin synthesis. In Saccharomyces cerevisiae, Urm1 and Uba4 function as part of a ubl protein conjugation system, though they have sequence homology to bacterial sulfur-transfer enzymes and the ability to function in sulfur transfer.

Interactions and regulation (reference wiring, genes placed by orthology):
* Key: -> activation, -| inhibition, => induced expression, =| repressed expression, --- binding, -+- dissociation, ..> indirect effect, -/- lost interaction, ... state change.
* nifS -> NHU_02505 [TST]/NHU_03889 [TST]
* nifS -> NHU_02507 [tusA]
* moaD2 -> moaE

Genes:
* nifS (NHU_02398): cysteine desulfurase [K04487; EC 2.8.1.7]
* NHU_02505: probable Rhodanese-related sulfurtransferase [K01011; EC 2.8.1.1, 2.8.1.2]
* NHU_03889: 3-mercaptopyruvate sulfurtransferase [K01011; EC 2.8.1.1, 2.8.1.2]
* NHU_02507: SirA family protein [K04085; EC 2.8.1.-]
* trmU (NHU_02079): tRNA(5-methylaminomethyl-2-thiouridylate)-methyltransferase [K00566; EC 2.8.1.13]
* moaE (NHU_03555): molybdopterin converting factor, subunit 2 [K03635; EC 2.8.1.12]
* moaA2 (NHU_01994): molybdenum cofactor biosynthesis protein MoaA [K03639; EC 4.1.99.22]
* moaD2 (NHU_03556): molybdenum cofactor biosynthesis protein D [K03636]
* moaC1 (NHU_02423): molybdenum cofactor biosynthesis protein C [K03637; EC 4.6.1.17]
* NHU_02847: molybdenum cofactor biosynthesis protein B [K03638; EC 2.7.7.75]
